A KEGG organism pathway
Organism: Virgibacillus halodenitrificans (Prokaryotes > Bacteria > Bacilli > Virgibacillus)
The steps and any description are KEGG's general ones. This genome's genes are matched to them by orthology.

## Reaction sequence 1
1. Acetyl-CoA + Oxaloacetate <=> Citrate. Citrate + CoA <=> Acetyl-CoA + H2O + Oxaloacetate (R00351, EC 2.3.3.5). Catalysed by 2-methylcitrate synthase: BME96_07615.
2. Citrate <=> cis-Aconitate. Citrate <=> cis-Aconitate + H2O (R01325, EC 4.2.1.3). Catalysed by aconitate hydratase A / 2-methylisocitrate dehydratase: BME96_10240, BME96_11765.
3. cis-Aconitate <=> Isocitrate. Isocitrate <=> cis-Aconitate + H2O (R01900, EC 4.2.1.3). Catalysed by aconitate hydratase A / 2-methylisocitrate dehydratase: BME96_10240, BME96_11765.
4. Isocitrate => Glyoxylate. Isocitrate <=> Succinate + Glyoxylate (R00479, EC 4.1.3.1). Catalysed by isocitrate/methylisocitrate lyase: BME96_12805.
5. Acetyl-CoA + Glyoxylate <=> (S)-Malate. (S)-Malate + CoA <=> Acetyl-CoA + H2O + Glyoxylate (R00472, EC 2.3.3.9). Catalysed by malate synthase: BME96_12810.
6. (S)-Malate <=> Oxaloacetate. (S)-Malate + NAD+ <=> Oxaloacetate + NADH + H+ (R00342, EC 1.1.1.37). Catalysed by malate dehydrogenase: BME96_07625.

## Further reactions
  Acetyl-CoA => Acetoacetyl-CoA. 2 Acetyl-CoA <=> CoA + Acetoacetyl-CoA (R00238, EC 2.3.1.9). Catalysed by acetyl-CoA C-acetyltransferase: BME96_16975.
  Propanoyl-CoA => (S)-Methylmalonyl-CoA. ATP + Propanoyl-CoA + HCO3- <=> ADP + Orthophosphate + (S)-Methylmalonyl-CoA (R01859, EC 6.4.1.3). Catalysed by propionyl-CoA carboxylase beta subunit: BME96_09345.
  (R)-Methylmalonyl-CoA <=> Succinyl-CoA (R00833, EC 5.4.99.2). Catalysed by methylmalonyl-CoA mutase, N-terminal domain: BME96_09335; methylmalonyl-CoA mutase, C-terminal domain: BME96_09340.
  Hydrogen peroxide => Oxygen. 2 Hydrogen peroxide <=> Oxygen + 2 H2O (R00009, EC 1.11.1.6). Catalysed by catalase: BME96_01445, BME96_02395, BME96_04855, BME96_17570.
  Glycine => L-Serine. 5,10-Methylenetetrahydrofolate + Glycine + H2O <=> Tetrahydrofolate + L-Serine (R00945, EC 2.1.2.1). Catalysed by glycine hydroxymethyltransferase: BME96_16830.
  Hydroxypyruvate => D-Glycerate. D-Glycerate + NAD+ <=> Hydroxypyruvate + NADH + H+ (R01388, EC 1.1.1.26, 1.1.1.81). Catalysed by glyoxylate reductase: BME96_12300; glyoxylate/hydroxypyruvate/2-ketogluconate reductase: BME96_14125.
  Hydroxypyruvate => D-Glycerate. D-Glycerate + NADP+ <=> Hydroxypyruvate + NADPH + H+ (R01392, EC 1.1.1.79, 1.1.1.81). Catalysed by glyoxylate/hydroxypyruvate/2-ketogluconate reductase: BME96_14125.
  Glycine => Ammonia. Glycine + Tetrahydrofolate + NAD+ <=> 5,10-Methylenetetrahydrofolate + Ammonia + CO2 + NADH + H+ (R01221, EC 1.4.1.27). Catalysed by glycine cleavage system P protein (glycine dehydrogenase) subunit 1: BME96_09115; glycine cleavage system P protein (glycine dehydrogenase) subunit 2: BME96_09120; dihydrolipoyl dehydrogenase: BME96_09305, BME96_11465; glycine cleavage system T protein (aminomethyltransferase): BME96_09110; glycine cleavage system H protein: BME96_12720.
  Formate <=> CO2. Formate + NAD+ <=> H+ + CO2 + NADH (R00519, EC 1.17.1.9). Catalysed by formate dehydrogenase major subunit: BME96_11740.
  Glycolaldehyde <=> Glycolate. Glycolaldehyde + NAD+ + H2O <=> Glycolate + NADH + H+ (R01333, EC 1.2.1.21). Catalysed by lactaldehyde dehydrogenase / glycolaldehyde dehydrogenase: BME96_15035.
  Glycolate <=> Glyoxylate. Glycolate + NADP+ <=> Glyoxylate + NADPH + H+ (R00465, EC 1.1.1.79). Catalysed by glyoxylate/hydroxypyruvate/2-ketogluconate reductase: BME96_14125.
  Glycolate <=> Glyoxylate. Glycolate + NAD+ <=> Glyoxylate + NADH + H+ (R00717, EC 1.1.1.26). Catalysed by glyoxylate reductase: BME96_12300.
  L-Glutamate => L-Glutamine. ATP + L-Glutamate + Ammonia <=> ADP + Orthophosphate + L-Glutamine (R00253, EC 6.3.1.2). Catalysed by glutamine synthetase: BME96_10305, BME96_15755.
  D-Glycerate => 2-Phospho-D-glycerate. D-Glycerate + ATP <=> 2-Phospho-D-glycerate + ADP (R08572, EC 2.7.1.165). Catalysed by glycerate 2-kinase: BME96_14435.
  Acetate => Acetyl-CoA. ATP + Acetate + CoA <=> AMP + Diphosphate + Acetyl-CoA (R00235, EC 6.2.1.1). Catalysed by acetyl-CoA synthetase: BME96_00145, BME96_03160.
  N-Formylderivatives => Formate. L-Formylkynurenine + H2O <=> Formate + L-Kynurenine (R01959, EC 3.5.1.9). Catalysed by arylformamidase: BME96_06515.
  meso-Tartaric acid <=> 2-Hydroxy-3-oxosuccinate. meso-Tartaric acid + NAD+ <=> 2-Hydroxy-3-oxosuccinate + NADH + H+ (R02545, EC 1.1.1.93). Catalysed by tartrate dehydrogenase/decarboxylase / D-malate dehydrogenase: BME96_14075.
  (R,R)-Tartaric acid <=> 2-Hydroxy-3-oxosuccinate. (R,R)-Tartaric acid + NAD+ <=> 2-Hydroxy-3-oxosuccinate + NADH + H+ (R06180, EC 1.1.1.93). Catalysed by tartrate dehydrogenase/decarboxylase / D-malate dehydrogenase: BME96_14075.

Name of this pathway: Glyoxylate and dicarboxylate metabolism - Virgibacillus halodenitrificans
KEGG pathway vhl00630
Class: Metabolism > Carbohydrate metabolism

## Modules complete in this genome
  Glyoxylate cycle (M00012)
  Glycine cleavage system (M00621)
